Organism: Solanum lycopersicum
Source: MapMan bin assignment (MapMan store resource 539)

Genes assigned to this bin (1):
- LOC101246752 (chlorophyll synthase, chloroplastic)

MapMan bin: Coenzyme metabolism > chlorophyll metabolism > chlorophyll biosynthesis > chlorophyll synthase (CHLG)
Identifier: 7.13.1.5
Parent bin: Coenzyme metabolism > chlorophyll metabolism > chlorophyll biosynthesis
